N-acetylmuramate degradation in Mesocricetibacter intestinalis

Class: Amino-sugar metabolism. Proteins placed by automatic annotation (unreviewed entries).

Member: N-acetylmuramic acid 6-phosphate etherase (EC 4.2.1.126). Genes: murQ (EDC45_1242, A0A4R6V7Y6)
  N-acetyl-D-muramate 6-phosphate + H2O = N-acetyl-D-glucosamine 6-phosphate + (R)-lactate [RHEA:26410]
